A KEGG organism pathway
Organism: Thermodesulfatator indicus (Prokaryotes > Bacteria > Thermodesulfobacteriota > Thermodesulfatator)
Derived from the reference map by orthology, which does not show that the pathway is active here.

Reaction sequence 1
1. Chorismate => 3-[(1-Carboxyvinyl)oxy]benzoate. Chorismate <=> 3-[(1-Carboxyvinyl)oxy]benzoate + H2O (R10666, EC 4.2.1.151). Catalysed by chorismate dehydratase: Thein_0700.
2. 3-[(1-Carboxyvinyl)oxy]benzoate => 6-Amino-6-deoxyfutalosine. S-Adenosyl-L-methionine + 3-[(1-Carboxyvinyl)oxy]benzoate + H2O <=> 6-Amino-6-deoxyfutalosine + L-Methionine + HCO3- (R10667, EC 2.5.1.120). Catalysed by aminodeoxyfutalosine synthase: Thein_1226.
3. 6-Amino-6-deoxyfutalosine => Futalosine. 6-Amino-6-deoxyfutalosine + H2O <=> Futalosine + Ammonia (R10695, EC 3.5.4.40). Catalysed by aminodeoxyfutalosine deaminase: Thein_1034.
4. Futalosine => Dehypoxanthine futalosine. Futalosine + H2O <=> Dehypoxanthine futalosine + Hypoxanthine (R08587, EC 3.2.2.26). Catalysed by futalosine hydrolase: Thein_1289.
5. Dehypoxanthine futalosine => Cyclic dehypoxanthine futalosine. Dehypoxanthine futalosine + S-Adenosyl-L-methionine <=> Cyclic dehypoxanthine futalosine + 5'-Deoxyadenosine + L-Methionine (R08588, EC 1.21.98.1). Catalysed by cyclic dehypoxanthinyl futalosine synthase: Thein_1033.
6. Cyclic dehypoxanthine futalosine => 1,4-Dihydroxy-6-naphthoate. Cyclic dehypoxanthine futalosine <=> 1,4-Dihydroxy-6-naphthoate + Glycerone (R08589, EC 4.1.99.29). Catalysed by 5,8-dihydroxy-2-naphthoate synthase: Thein_1288.

Further reactions
  4-Hydroxybenzoate + all-trans-Polyprenyl diphosphate => 4-Hydroxy-3-polyprenylbenzoate. all-trans-Polyprenyl diphosphate + 4-Hydroxybenzoate <=> 4-Hydroxy-3-polyprenylbenzoate + Diphosphate (R05000, EC 2.5.1.39). Catalysed by 4-hydroxybenzoate polyprenyltransferase: Thein_0174.
  2-Methoxy-6-all-trans-polyprenyl-1,4-benzoquinol => 5-Methoxy-2-methyl-3-(all-trans-polyprenyl)benzene-1,4-diol. S-Adenosyl-L-methionine + 2-Methoxy-6-all-trans-polyprenyl-1,4-benzoquinol <=> S-Adenosyl-L-homocysteine + 5-Methoxy-2-methyl-3-(all-trans-polyprenyl)benzene-1,4-diol (R09737, EC 2.1.1.201). Catalysed by demethylmenaquinone methyltransferase / 2-methoxy-6-polyprenyl-1,4-benzoquinol methylase: Thein_0042.
  Demethylmenaquinol => Menaquinol. Demethylmenaquinol + S-Adenosyl-L-methionine <=> Menaquinol + S-Adenosyl-L-homocysteine (R09736, EC 2.1.1.163). Catalysed by demethylmenaquinone methyltransferase / 2-methoxy-6-polyprenyl-1,4-benzoquinol methylase: Thein_0042.
  4-Hydroxy-3-polyprenylbenzoate => 2-Polyprenylphenol. 2-Polyprenylphenol + CO2 <=> 4-Hydroxy-3-polyprenylbenzoate (R04985, EC 4.1.1.98). Catalysed by 4-hydroxy-3-polyprenylbenzoate decarboxylase: Thein_1039; flavin prenyltransferase: Thein_0175.
  2-Polyprenyl-6-methoxy-1,4-benzoquinone + S-Adenosyl-L-methionine <=> 2-Polyprenyl-3-methyl-6-methoxy-1,4-benzoquinone + S-Adenosyl-L-homocysteine (R08774). Catalysed by demethylmenaquinone methyltransferase / 2-methoxy-6-polyprenyl-1,4-benzoquinol methylase: Thein_0042.

The pathway described above: Ubiquinone and other terpenoid-quinone biosynthesis - Thermodesulfatator indicus
KEGG pathway tid00130
Class: Metabolism > Metabolism of cofactors and vitamins

Ubiquinone (UQ), also called coenzyme Q, and plastoquinone (PQ) are electron carriers in oxidative phosphorylation and photosynthesis, respectively. The quinoid nucleus of ubiquinone is derived from the shikimate pathway; 4-hydroxybenzoate is directly formed from chorismate in bacteria, while it can be formed from either chorismate or tyrosine in yeast. The following biosynthesis of terpenoid moiety involves reactions of prenylation, decarboxylation, and three hydroxylations alternating with three methylations. The order of these reactions are somewhat different between bacteria and yeast. Phylloquinone (vitamin K1), menaquinone (vitamin K2), and tocopherol (vitamin E) are fat-soluble vitamins. Phylloquinone is a compound present in all photosynthetic plants serving as a cofactor for photosystem I-mediated electron transport. Menaquinone is an obligatory component of the electron-transfer pathway in bacteria.

Modules complete in this genome
  Menaquinone biosynthesis, futalosine pathway (M00930)
